698960.3 (emmamglass/Gardnerella_Pangenome): One carbon pool by folate
Organism: Gardnerella greenwoodii 00703Dmash
14 reactions and 9 genes.
The model file names no subsystems; reactions are grouped by the subsystem or pathway that their identifiers have in BiGG, VMH, KEGG or MetaCyc, so a group may be only a fragment of its pathway.
The model names genes by KEGG entries, such as lpil:LIP_0154. These are probably homologs, not this organism's own genes.

- ATP + 5-Formyltetrahydrofolate → ADP + Phosphate + 5-10-Methenyltetrahydrofolate in the cytosol. 5-Formyltetrahydrofolate Cyclo-Ligase (EC 6.3.3.2), encoded by lpil:LIP_0154.
- Tetrahydrofolate + N-Formyl-GAR + 2 H+ ⇌ 5-10-Methenyltetrahydrofolate + H2O + GAR in the cytosol. N2-Formyl-N1-(5-phospho-D-ribosyl)glycinamide formyltransferase (EC 2.1.2.2), encoded by gva:HMPREF0424_1029.
- H+ + 10-Formyltetrahydrofolate ⇌ H2O + 5-10-Methenyltetrahydrofolate in the cytosol. Methenyltetrahydrofolate Cyclohydrolase (EC 3.5.4.9), encoded by gva:HMPREF0424_0600.
- NADPH + 5-10-Methenyltetrahydrofolate ⇌ NADP + 5-10-Methylenetetrahydrofolate in the cytosol. Methylenetetrahydrofolate Dehydrogenase (Nadp+) (EC 1.5.1.5), encoded by gva:HMPREF0424_0600.
- NADH + H+ + 5-10-Methylenetetrahydrofolate ⇌ NAD + 5-Methyltetrahydrofolate in the cytosol. 5-Methyltetrahydrofolate:Nad+ Oxidoreductase (EC 1.5.1.20), encoded by gva:HMPREF0424_0933.
- NADPH + H+ + 5-10-Methylenetetrahydrofolate ⇌ NADP + 5-Methyltetrahydrofolate in the cytosol. 5,10-methylenetetrahydrofolate reductase (FADH)-(NADP) (EC 1.5.1.20), encoded by gva:HMPREF0424_0933.
- ATP + Formate + Tetrahydrofolate ⇌ ADP + Phosphate + 10-Formyltetrahydrofolate in the cytosol. Formate--Tetrahydrofolate Ligase (EC 6.3.4.3), encoded by gva:HMPREF0424_1261.
- 10-Formyltetrahydrofolate + L-Methionyl-tRNA ⇌ N-Formylmethionyl-tRNA + H+ + Tetrahydrofolate in the cytosol. 10-Formyltetrahydrofolate:L-methionyl-tRNA N-formyltransferase (EC 2.1.2.9), encoded by tmr:Tmar_0918 or gva:HMPREF0424_0899 or exm:U719_10860.
- Folate + 2 NADPH + 2 H+ ⇌ 2 NADP + Tetrahydrofolate in the cytosol. 5,6,7,8-Tetrahydrofolate:Nadp+ Oxidoreductase (EC 1.5.1.3), encoded by gva:HMPREF0424_0405.
- NADP + Tetrahydrofolate ⇌ NADPH + H+ + Dihydrofolate in the cytosol. 5,6,7,8-tetrahydrofolate:NADP+ oxidoreductase (EC 1.5.1.3), encoded by gva:HMPREF0424_0405.
- Dihydrofolate + NAD ⇌ NADH + H+ + Folate in the cytosol. Dihydrofolate:NAD+ oxidoreductase (EC 1.5.1.3), encoded by gva:HMPREF0424_0405.
- 2 NAD + Tetrahydrofolate ⇌ 2 NADH + 2 H+ + Folate in the cytosol. 5,6,7,8-Tetrahydrofolate:NAD+ oxidoreductase (EC 1.5.1.3), encoded by gva:HMPREF0424_0405.
- NADP + Dihydrofolate ⇌ NADPH + H+ + Folate in the cytosol. Dihydrofolate:NADP+ oxidoreductase (EC 1.5.1.3), encoded by gva:HMPREF0424_0405.
- NADH + H+ + Dihydrofolate ⇌ NAD + Tetrahydrofolate in the cytosol. 5,6,7,8-Tetrahydrofolate:NAD+ oxidoreductase (EC 1.5.1.3), encoded by gva:HMPREF0424_0405.

Genes: gva:HMPREF0424_1029, gva:HMPREF0424_1261, tmr:Tmar_0918, gva:HMPREF0424_0899, exm:U719_10860, gva:HMPREF0424_0405, lpil:LIP_0154, gva:HMPREF0424_0600, gva:HMPREF0424_0933